Glycine biosynthesis in Longimonas halophila

Class: Amino-acid biosynthesis. Proteins placed by automatic annotation (unreviewed entries).

Sub-pathway: glycine from L-serine
Step 1 of 1: glycine hydroxymethyltransferase (EC 2.1.2.1). Genes: glyA (CRI93_04195, A0A2H3P2C8)
  (6R)-5,10-methylene-5,6,7,8-tetrahydrofolate + glycine + H2O = (6S)-5,6,7,8-tetrahydrofolate + L-serine [RHEA:15481]
